L-alanine degradation via dehydrogenase pathway in Modestobacter versicolor

Class: Amino-acid degradation. Proteins placed by automatic annotation (unreviewed entries).

Sub-pathway: NH(3) and pyruvate from L-alanine
Step 1 of 1: alanine dehydrogenase (EC 1.4.1.1). Genes: ald (DMO24_19280, A0A323V4Y5)
  L-alanine + NAD(+) + H2O = pyruvate + NH4(+) + NADH + H(+) [RHEA:18405]
